MapMan bin: RNA biosynthesis > RNA polymerase II-dependent transcription > transcription initiation > TFIIh basal transcription factor complex > core module > component RAD3/XPD
Species: Actinidia chinensis
Database: MapMan bin assignment (PLAZA 5.0)
Identifier: 15.3.3.5.1.1
Parent bin: RNA biosynthesis > RNA polymerase II-dependent transcription > transcription initiation > TFIIh basal transcription factor complex > core module

Genes assigned to this bin (1):
- Actinidia09142
